# Pantothenate and CoA biosynthesis - Pseudomonas nitroreducens
KEGG pathway pnt00770
Organism: Pseudomonas nitroreducens (Prokaryotes > Bacteria > other Gammaproteobacteria > Pseudomonas)
The steps and any description are KEGG's general ones. This genome's genes are matched to them by orthology.
Class: Metabolism > Metabolism of cofactors and vitamins

[Pantothenate biosynthesis, valine/L-aspartate => pantothenate (module M00119, complete in this genome)]
Step 1: L-Valine <=> 3-Methyl-2-oxobutanoic acid. L-Valine + 2-Oxoglutarate <=> 3-Methyl-2-oxobutanoic acid + L-Glutamate (R01214, EC 2.6.1.42). Catalysed by branched-chain amino acid aminotransferase: G5B91_04075.
Step 2: 3-Methyl-2-oxobutanoic acid => 2-Dehydropantoate. 5,10-Methylenetetrahydrofolate + 3-Methyl-2-oxobutanoic acid + H2O <=> Tetrahydrofolate + 2-Dehydropantoate (R01226, EC 2.1.2.11). Catalysed by 3-methyl-2-oxobutanoate hydroxymethyltransferase: panB (G5B91_18740), panB (G5B91_28025), panB (G5B91_33270).
Step 3: 2-Dehydropantoate <=> (R)-Pantoate. (R)-Pantoate + NADP+ <=> 2-Dehydropantoate + NADPH + H+ (R02472, EC 1.1.1.169). Catalysed by 2-dehydropantoate 2-reductase: G5B91_06180, G5B91_11770.
Step 4: New starting compound: L-Aspartate => beta-Alanine. L-Aspartate <=> beta-Alanine + CO2 (R00489, EC 4.1.1.11). Catalysed by aspartate 1-decarboxylase: G5B91_28035.
Step 5: (R)-Pantoate + beta-Alanine => Pantothenate. ATP + (R)-Pantoate + beta-Alanine <=> AMP + Diphosphate + Pantothenate (R02473, EC 6.3.2.1). Catalysed by pantoate--beta-alanine ligase: G5B91_28030.

[Coenzyme A biosynthesis, pantothenate => CoA (module M00120, complete in this genome)]
Step 1: Pantothenate => D-4'-Phosphopantothenate. ATP + Pantothenate <=> ADP + D-4'-Phosphopantothenate (R03018, EC 2.7.1.33). Catalysed by type III pantothenate kinase: G5B91_03360.
Step 2: D-4'-Phosphopantothenate => (R)-4'-Phosphopantothenoyl-L-cysteine. CTP + D-4'-Phosphopantothenate + L-Cysteine <=> CMP + Diphosphate + (R)-4'-Phosphopantothenoyl-L-cysteine (R04231, EC 6.3.2.5). Catalysed by phosphopantothenoylcysteine decarboxylase / phosphopantothenate---cysteine ligase: coaBC (G5B91_31410).
Step 3: (R)-4'-Phosphopantothenoyl-L-cysteine => Pantetheine 4'-phosphate. (R)-4'-Phosphopantothenoyl-L-cysteine <=> Pantetheine 4'-phosphate + CO2 (R03269, EC 4.1.1.36). Catalysed by phosphopantothenoylcysteine decarboxylase / phosphopantothenate---cysteine ligase: coaBC.
Step 4: Pantetheine 4'-phosphate <=> Dephospho-CoA. ATP + Pantetheine 4'-phosphate <=> Diphosphate + Dephospho-CoA (R03035, EC 2.7.7.3). Catalysed by pantetheine-phosphate adenylyltransferase: coaD (G5B91_02185).
Step 5: Dephospho-CoA => CoA. ATP + Dephospho-CoA <=> ADP + CoA (R00130, EC 2.7.1.24). Catalysed by dephospho-CoA kinase: G5B91_05360.

[Further reactions]
* 3-Aminopropanal => beta-Alanine. 3-Aminopropanal + NAD+ + H2O <=> beta-Alanine + NADH + H+ (R00904, EC 1.2.1.3). Catalysed by aldehyde dehydrogenase (NAD+): G5B91_06735, G5B91_23065, G5B91_27480, G5B91_32195.
* Pantetheine 4'-phosphate <=> Dephospho-CoA. Dephospho-CoA + H2O <=> Pantetheine 4'-phosphate + AMP (R03036, EC 3.6.1.9). Catalysed by nucleoside triphosphate diphosphatase: mazG (G5B91_23675).
* CoA + Apo-[acyl-carrier protein] => Acyl-carrier protein + Adenosine 3',5'-bisphosphate. CoA + Apo-[acyl-carrier protein] <=> Adenosine 3',5'-bisphosphate + Acyl-carrier protein (R01625, EC 2.7.8.7). Catalysed by enterobactin synthetase component D / holo-[acyl-carrier protein] synthase: G5B91_10510.
* Acyl-carrier protein => Pantetheine 4'-phosphate + Apo-[acyl-carrier protein]. Acyl-carrier protein + H2O <=> Pantetheine 4'-phosphate + Apo-[acyl-carrier protein] (R01623, EC 3.1.4.14). Catalysed by acyl carrier protein phosphodiesterase: G5B91_26970.
* Pyruvate => (S)-2-Acetolactate. (S)-2-Acetolactate + CO2 <=> 2 Pyruvate (R00226, EC 2.2.1.6). Catalysed by acetolactate synthase I/II/III large subunit: G5B91_09705, G5B91_25850, G5B91_27910; acetolactate synthase I/III small subunit: ilvN (G5B91_27905).
* (S)-2-Acetolactate => (R)-2,3-Dihydroxy-3-methylbutanoate. (R)-2,3-Dihydroxy-3-methylbutanoate + NADP+ <=> (S)-2-Acetolactate + NADPH + H+ (R04439, EC 1.1.1.86). Catalysed by ketol-acid reductoisomerase: ilvC (G5B91_27900).
* (R)-2,3-Dihydroxy-3-methylbutanoate => 3-Methyl-2-oxobutanoic acid. (R)-2,3-Dihydroxy-3-methylbutanoate <=> 3-Methyl-2-oxobutanoic acid + H2O (R04441, EC 4.2.1.9). Catalysed by dihydroxy-acid dehydratase: ilvD (G5B91_30570).
* 5,6-Dihydrouracil => 3-Ureidopropionate. 5,6-Dihydrouracil + H2O <=> 3-Ureidopropionate (R02269, EC 3.5.2.2). Catalysed by dihydropyrimidinase: hydA (G5B91_16810).
* Pantetheine => Pantetheine 4'-phosphate. ATP + Pantetheine <=> ADP + Pantetheine 4'-phosphate (R02971, EC 2.7.1.33). Catalysed by type III pantothenate kinase: G5B91_03360.
* N-((R)-Pantothenoyl)-L-cysteine => (R)-4'-Phosphopantothenoyl-L-cysteine. ATP + N-((R)-Pantothenoyl)-L-cysteine <=> ADP + (R)-4'-Phosphopantothenoyl-L-cysteine (R04391, EC 2.7.1.33). Catalysed by type III pantothenate kinase: G5B91_03360.

[Other genes on the map]
* /: holo-[acyl-carrier protein] synthase [EC:6.3.2.14 2.7.8.7]

[Modules complete in this genome]
* Valine/isoleucine biosynthesis, pyruvate => valine / 2-oxobutanoate => isoleucine (M00019)
* Pantothenate biosynthesis, valine/L-aspartate => pantothenate (M00119)
* Coenzyme A biosynthesis, pantothenate => CoA (M00120)
